# RNA biosynthesis > RNA polymerase II-dependent transcription > transcription elongation > TFIIs transcription elongation factor

Organism: Quercus lobata
Source: MapMan bin assignment (PLAZA 5.0)

Genes assigned to this bin (1):
- TFIIS (transcript elongation factor IIS)

Identifier: 15.3.5.6
Parent bin: RNA biosynthesis > RNA polymerase II-dependent transcription > transcription elongation
